Amino acid metabolism > degradation > aromatic amino acid > tyrosine
Sorghum bicolor, MapMan bin assignment (PLAZA 5.0)

Identifier: 4.2.8.4
Parent bin: Amino acid metabolism > degradation > aromatic amino acid
Child terms with annotated genes: Amino acid metabolism > degradation > aromatic amino acid > tyrosine > tyrosine aminotransferase (TAT) (8); Amino acid metabolism > degradation > aromatic amino acid > tyrosine > homogentisate dioxygenase (1); Amino acid metabolism > degradation > aromatic amino acid > tyrosine > maleylacetoacetate isomerase (4); Amino acid metabolism > degradation > aromatic amino acid > tyrosine > fumarylacetoacetate hydrolase (FAH) (1)

Amino acid metabolism > degradation > aromatic amino acid > tyrosine > tyrosine aminotransferase (TAT) (8):
- LOC8059342 (probable aminotransferase TAT2)
- LOC8058608 (nicotianamine aminotransferase A)
- LOC110435496 (probable aminotransferase TAT2)
- LOC8055490 (nicotianamine aminotransferase A)
- LOC110433086 (nicotianamine aminotransferase A-like)
- LOC110435653 (probable aminotransferase TAT2)
- LOC8081150 (nicotianamine aminotransferase A)
- LOC8078226 (nicotianamine aminotransferase A)

Amino acid metabolism > degradation > aromatic amino acid > tyrosine > homogentisate dioxygenase (1):
- LOC8066857 (homogentisate 1,2-dioxygenase)

Amino acid metabolism > degradation > aromatic amino acid > tyrosine > maleylacetoacetate isomerase (4):
- LOC110429774 (glutathione S-transferase)
- LOC8058134 (glutathione S-transferase)
- LOC8068911 (glutathione S-transferase Z1)
- LOC8076918 (glutathione S-transferase zeta class)

Amino acid metabolism > degradation > aromatic amino acid > tyrosine > fumarylacetoacetate hydrolase (FAH) (1):
LOC110434603
